Hexose metabolism in Bifidobacterium callitrichidarum

Class: Carbohydrate metabolism. Proteins placed by automatic annotation (unreviewed entries).

Member: aldose 1-epimerase (EC 5.1.3.3). Genes: DF196_05030 (A0A2U2NAJ0)
  alpha-D-glucose = beta-D-glucose [RHEA:10264]
